Organism: Streptomyces laurentii. Proteins placed by automatic annotation (unreviewed entries).

Sub-pathway: FAD from FMN
Step 1 of 1: FAD synthase (EC 2.7.7.2); riboflavin kinase (EC 2.7.1.26). Genes: SLA_5575 (A0A169P4K7)
  FMN + ATP + H(+) = FAD + diphosphate [RHEA:17237]
  riboflavin + ATP = FMN + ADP + H(+) [RHEA:14357]

Pathway: FAD biosynthesis (cofactor biosynthesis) in Streptomyces laurentii.
